Organism: Scandinavium goeteborgense. Proteins placed by automatic annotation (unreviewed entries).

Sub-pathway: (R)-lactate from methylglyoxal
Step 1 of 2: lactoylglutathione lyase (EC 4.4.1.5). Genes: EC847_103384 (A0A4R6EMF6)
  (R)-S-lactoylglutathione = methylglyoxal + glutathione [RHEA:19069]
Step 2 of 2: hydroxyacylglutathione hydrolase (EC 3.1.2.6). Genes: gloB (EC847_111114, A0A4R6EE32)
  an S-(2-hydroxyacyl)glutathione + H2O = a 2-hydroxy carboxylate + glutathione + H(+) [RHEA:21864]

Pathway: methylglyoxal degradation (secondary metabolite metabolism) in Scandinavium goeteborgense.
